Organism: Rhizopus microsporus ATCC 52813. Proteins placed by automatic annotation (unreviewed entries).

Sub-pathway: 5-aminolevulinate from glycine
Step 1 of 1: 5-aminolevulinate synthase (EC 2.3.1.37). Genes: RHIMIDRAFT_234195 (A0A2G4T6G0)
  succinyl-CoA + glycine + H(+) = 5-aminolevulinate + CO2 + CoA [RHEA:12921]

Sub-pathway: coproporphyrinogen-III from 5-aminolevulinate
Step 1 of 4: porphobilinogen synthase (EC 4.2.1.24). Genes: RHIMIDRAFT_237297 (A0A2G4SX14)
  2 5-aminolevulinate = porphobilinogen + 2 H2O + H(+) [RHEA:24064]
Step 4 of 4: uroporphyrinogen decarboxylase (EC 4.1.1.37). Genes: RHIMIDRAFT_286796 (A0A2G4T548)
  uroporphyrinogen III + 4 H(+) = coproporphyrinogen III + 4 CO2 [RHEA:19865]
  uroporphyrinogen I + 4 H(+) = coproporphyrinogen I + 4 CO2 [RHEA:31239]

Sub-pathway: protoporphyrin-IX from protoporphyrinogen-IX
Step 1 of 1: protoporphyrinogen oxidase (EC 1.3.3.4). Genes: RHIMIDRAFT_64632 (A0A2G4T6P1)
  protoporphyrinogen IX + 3 O2 = protoporphyrin IX + 3 H2O2 [RHEA:25576]

Not placed at a step:
Other members. Genes: RHIMIDRAFT_21859 (A0A2G4SR70), RHIMIDRAFT_287304 (A0A2G4T007), RHIMIDRAFT_310576 (A0A2G4T4D0), RHIMIDRAFT_253253 (A0A2G4T835)

Pathway: protoporphyrin-IX biosynthesis (porphyrin-containing compound metabolism) in Rhizopus microsporus ATCC 52813.
